UDP-alpha-D-glucuronate biosynthesis in Cognatishimia maritima

Class: Nucleotide-sugar biosynthesis. Proteins placed by automatic annotation (unreviewed entries).

Sub-pathway: UDP-alpha-D-glucuronate from UDP-alpha-D-glucose
Step 1 of 1: UDP-glucose 6-dehydrogenase (EC 1.1.1.22). Genes: SAMN04488044_0073 (A0A1M5WCG4)
  UDP-alpha-D-glucose + 2 NAD(+) + H2O = UDP-alpha-D-glucuronate + 2 NADH + 3 H(+) [RHEA:23596]
